L-tryptophan degradation via pyruvate pathway in Chelonobacter oris

Class: Amino-acid degradation. Proteins placed by automatic annotation (unreviewed entries).

Sub-pathway: indole and pyruvate from L-tryptophan
Step 1 of 1: tryptophanase (EC 4.1.99.1). Genes: tnaA (OA57_11535, A0A0A3ANU8)
  L-tryptophan + H2O = indole + pyruvate + NH4(+) [RHEA:19553]
